One subsystem of Path2Models BMID000000140511, a genome-scale metabolic model of Taeniopygia guttata: 2 reactions and 4 genes.
The model assigns no subsystems; reactions are grouped by the KEGG pathway of their KEGG reaction, so a group may be only a fragment of its pathway. Arrows are two-way because the pipeline did not curate directions.

- H(+) + CMP + Diacylglyceryl-2-aminoethylphosphonate <=> 1,2-diacyl-sn-glycerol + CMP-2-aminoethylphosphonate in the intracellular. CMP-2-aminoethylphosphonate:1,2-diacylglycerol ethanolaminephosphotransferase (EC 2.7.8.1), encoded by CEPT1 or 100229728 or SELENOI.
- H(+) + diphosphate(3-) + CMP-2-aminoethylphosphonate <=> (2-aminoethyl)phosphonic acid zwitterion + CTP(3-) in the intracellular. CTP:ethanolamine-phosphate cytidylyltransferase (EC 2.7.7.14), encoded by PCYT2.

Genes: PCYT2, CEPT1, 100229728, SELENOI

Subsystem: Phosphonate and phosphinate metabolism